One subsystem of EMBL GEMs Pelobacter seleniigenes DSM 18267, a genome-scale metabolic model of Pelobacter seleniigenes DSM 18267: 134 reactions and 76 genes.
The model file names no subsystems; reactions are grouped by the subsystem or pathway that their identifiers have in BiGG, VMH, KEGG or MetaCyc, so a group may be only a fragment of its pathway.

reaction | equation | compartment | EC | gene rule | PMID
2-Acyl-sn-glycero-3-phosphoethanolamine (n-C12:0) transporter via facilitated diffusion (periplasm) | 2-Acyl-sn-glycero-3-phosphoethanolamine (n-C12:0) [periplasm] → 2-Acyl-sn-glycero-3-phosphoethanolamine (n-C12:0) [cytosol] | several | - | - | -
2-Acyl-sn-glycero-3-phosphoethanolamine (n-C14:0) transporter via facilitated diffusion (periplasm) | 2-Acyl-sn-glycero-3-phosphoethanolamine (n-C14:0) [periplasm] → 2-Acyl-sn-glycero-3-phosphoethanolamine (n-C14:0) [cytosol] | several | - | - | -
2-Acyl-sn-glycero-3-phosphoethanolamine (n-C14:1) transporter via facilitated diffusion (periplasm) | 2-Acyl-sn-glycero-3-phosphoethanolamine (n-C14:1) [periplasm] → 2-Acyl-sn-glycero-3-phosphoethanolamine (n-C14:1) [cytosol] | several | - | - | -
2-Acyl-sn-glycero-3-phosphoethanolamine (n-C16:1) transporter via facilitated diffusion (periplasm) | 2-Acyl-sn-glycero-3-phosphoethanolamine (n-C16:1) [periplasm] → 2-Acyl-sn-glycero-3-phosphoethanolamine (n-C16:1) [cytosol] | several | - | - | -
2-Acyl-sn-glycero-3-phosphoethanolamine (n-C18:1) transporter via facilitated diffusion (periplasm) | 2-Acyl-sn-glycero-3-phosphoethanolamine (n-C18:1) [periplasm] → 2-Acyl-sn-glycero-3-phosphoethanolamine (n-C18:1) [cytosol] | several | - | - | -
2-Acyl-sn-glycero-3-phosphoglycerol (n-C12:0) transporter via facilitated diffusion (periplasm) | 2-Acyl-sn-glycero-3-phosphoglycerol (n-C12:0) [periplasm] → 2-Acyl-sn-glycero-3-phosphoglycerol (n-C12:0) [cytosol] | several | - | - | -
2-Acyl-sn-glycero-3-phosphoglycerol (n-C14:0) transporter via facilitated diffusion (periplasm) | 2-Acyl-sn-glycero-3-phosphoglycerol (n-C14:0) [periplasm] → 2-Acyl-sn-glycero-3-phosphoglycerol (n-C14:0) [cytosol] | several | - | - | -
2-Acyl-sn-glycero-3-phosphoglycerol (n-C14:1) transporter via facilitated diffusion (periplasm) | 2-Acyl-sn-glycero-3-phosphoglycerol (n-C14:1) [periplasm] → 2-Acyl-sn-glycero-3-phosphoglycerol (n-C14:1) [cytosol] | several | - | - | -
2-Acyl-sn-glycero-3-phosphoglycerol (n-C16:0) transporter via facilitated diffusion (periplasm) | 2-Acyl-sn-glycero-3-phosphoglycerol (n-C16:0) [periplasm] → 2-Acyl-sn-glycero-3-phosphoglycerol (n-C16:0) [cytosol] | several | - | - | -
2-Acyl-sn-glycero-3-phosphoglycerol (n-C16:1) transporter via facilitated diffusion (periplasm) | 2-Acyl-sn-glycero-3-phosphoglycerol (n-C16:1) [periplasm] → 2-Acyl-sn-glycero-3-phosphoglycerol (n-C16:1) [cytosol] | several | - | - | -
2-Acyl-sn-glycero-3-phosphoglycerol (n-C18:0) transporter via facilitated diffusion (periplasm) | 2-Acyl-sn-glycero-3-phosphoglycerol (n-C18:0) [periplasm] → 2-Acyl-sn-glycero-3-phosphoglycerol (n-C18:0) [cytosol] | several | - | - | -
2-Acyl-sn-glycero-3-phosphoglycerol (n-C18:1) transporter via facilitated diffusion (periplasm) | 2-Acyl-sn-glycero-3-phosphoglycerol (n-C18:1) [periplasm] → 2-Acyl-sn-glycero-3-phosphoglycerol (n-C18:1) [cytosol] | several | - | - | -
3-hydroxypropionate transport via proton symport (periplasm) | 3-Hydroxypropanoate [cytosol] + H+ [cytosol] → 3-Hydroxypropanoate [periplasm] + H+ [periplasm] | several | - | - | -
4-hydroxybenzoaldehyde transport in via proton symport  (periplasm) | H+ [periplasm] + 4-Hydroxybenzaldehyde [periplasm] → H+ [cytosol] + 4-Hydroxybenzaldehyde [cytosol] | several | - | - | -
4 hydroxyphenylacetate transport in via proton symport periplasm | H+ [periplasm] + 4-Hydroxyphenylacetate [periplasm] → H+ [cytosol] + 4-Hydroxyphenylacetate [cytosol] | several | - | WP_029915959.1 or WP_051689748.1 | -
Acetoacetate transport via proton symport  (periplasm) | Acetoacetate [periplasm] + H+ [periplasm] ⇌ Acetoacetate [cytosol] + H+ [cytosol] | several | - | WP_029916347.1 | -
Acetate reversible transport via proton symport (periplasm) | Acetate [periplasm] + H+ [periplasm] ⇌ Acetate [cytosol] + H+ [cytosol] | several | - | WP_029911555.1 or WP_029918388.1 or WP_051689508.1 | -
Na+/Acetate symport (periplasm) | Acetate [periplasm] + Sodium [periplasm] ⇌ Acetate [cytosol] + Sodium [cytosol] | several | - | WP_029911555.1 or WP_029918388.1 or WP_051689508.1 | -
Adenine transport via proton symport (reversible) (periplasm) | Adenine [periplasm] + H+ [periplasm] ⇌ Adenine [cytosol] + H+ [cytosol] | several | - | WP_036684107.1 | -
D-alanyl-D-alanine (DalaDala) transport via ABC system (periplasm) | ATP [cytosol] + H2O [cytosol] + D-Alanyl-D-alanine [periplasm] → ADP [cytosol] + D-Alanyl-D-alanine [cytosol] + H+ [cytosol] + Phosphate [cytosol] | several | - | WP_029913733.1 and WP_029913734.1 and WP_029913738.1 and WP_029913739.1 and WP_029913743.1 | -
L-aspartate transport via ABC system (periplasm) | ATP [cytosol] + H2O [cytosol] + L-Aspartate [periplasm] → ADP [cytosol] + L-Aspartate [cytosol] + H+ [cytosol] + Phosphate [cytosol] | several | 3.6.3.21 | WP_029911898.1 and WP_029911901.1 and WP_051689515.1 and WP_084167761.1 | -
Butyrate transport via proton symport, reversible (periplasm) | Butyrate (n-C4:0) [periplasm] + H+ [periplasm] ⇌ Butyrate (n-C4:0) [cytosol] + H+ [cytosol] | several | - | WP_029911555.1 or WP_029916347.1 or WP_029918388.1 or WP_051689508.1 | -
Butyrate transport via sodium symport (periplasm) | Butyrate (n-C4:0) [periplasm] + Sodium [periplasm] → Butyrate (n-C4:0) [cytosol] + Sodium [cytosol] | several | - | WP_029911555.1 or WP_029918388.1 or WP_051689508.1 | -
Benzaldehyde transport in via proton symport (periplasm) | H+ [periplasm] + Benzaldehyde [periplasm] → H+ [cytosol] + Benzaldehyde [cytosol] | several | - | - | -
Benzoate transport in via proton symport (periplasm) | H+ [periplasm] + Benzoate [periplasm] → H+ [cytosol] + Benzoate [cytosol] | several | - | WP_029913898.1 | -
Calcium transport via ABC system (periplasm) | ATP [cytosol] + H2O [cytosol] + Calcium [periplasm] → ADP [cytosol] + Calcium [cytosol] + H+ [cytosol] + Phosphate [cytosol] | several | 3.6.3.8 | WP_051689589.1 | -
L-Cysteinylglycine (Cys-Gly) transport via ABC system (periplasm) | ATP [cytosol] + H2O [cytosol] + Cys-Gly [periplasm] → ADP [cytosol] + Cys-Gly [cytosol] + H+ [cytosol] + Phosphate [cytosol] | several | - | WP_029913733.1 and WP_029913734.1 and WP_029913738.1 and WP_029913739.1 and WP_029913743.1 | -
CO2 transporter via diffusion (periplasm) | CO2 [periplasm] ⇌ CO2 [cytosol] | several | - | none (spontaneous) | -
P-cresol transport out via proton antiport (periplasm) | P-Cresol [cytosol] + H+ [periplasm] → H+ [cytosol] + P-Cresol [periplasm] | several | - | - | -
L-carnitine transport via ABC system (periplasm) | ATP [cytosol] + H2O [cytosol] + L-Carnitine [periplasm] → ADP [cytosol] + L-Carnitine [cytosol] + H+ [cytosol] + Phosphate [cytosol] | several | - | WP_029915734.1 and WP_036683149.1 and WP_036683761.1 | -
L-carnitine outward transport (H+ antiport) | L-Carnitine [periplasm] + H+ [periplasm] ⇌ L-Carnitine [cytosol] + H+ [cytosol] | several | - | - | -
D-carnitine transport via ABC system (periplasm) | ATP [cytosol] + H2O [cytosol] + D-Carnitine [periplasm] → ADP [cytosol] + D-Carnitine [cytosol] + H+ [cytosol] + Phosphate [cytosol] | several | - | WP_029915734.1 and WP_036683149.1 and WP_036683761.1 | -
D-carnitine outward transport (H+ antiport) | D-Carnitine [periplasm] + H+ [periplasm] ⇌ D-Carnitine [cytosol] + H+ [cytosol] | several | - | - | -
Crotonobetaine transport via ABC system (periplasm) | ATP [cytosol] + H2O [cytosol] + Crotonobetaine [periplasm] → ADP [cytosol] + Crotonobetaine [cytosol] + H+ [cytosol] + Phosphate [cytosol] | several | - | WP_029915734.1 and WP_036683149.1 and WP_036683761.1 | -
Cronobetaine outward transport (H+ antiport) | Crotonobetaine [periplasm] + H+ [periplasm] ⇌ Crotonobetaine [cytosol] + H+ [cytosol] | several | - | - | -
L-cysteine export via facilitated transport | L-Cysteine [cytosol] → L-Cysteine [periplasm] | several | - | WP_051690068.1 or WP_084167414.1 | -
D-alanine transport in via proton symport (periplasm) | D-Alanine [periplasm] + H+ [periplasm] → D-Alanine [cytosol] + H+ [cytosol] | several | - | - | -
Ethanol reversible transport via diffusion (periplasm) | Ethanol [periplasm] ⇌ Ethanol [cytosol] | several | - | none (spontaneous) | -
Iron (III) transport via ABC system (GTP) (periplasm) | GTP [cytosol] + H2O [cytosol] + Fe3+ [periplasm] → Fe3+ [cytosol] + GDP [cytosol] + H+ [cytosol] + Phosphate [cytosol] | several | - | WP_029917582.1 | -
Enterochelin transport (secretion) | Enterochelin [cytosol] + H+ [periplasm] → H+ [cytosol] + Enterochelin [periplasm] | several | - | WP_051689830.1 | -
Sn-glycerol-3-phosphocholine transport via ABC system (periplasm) | ATP [cytosol] + H2O [cytosol] + Sn-Glycero-3-phosphocholine [periplasm] → ADP [cytosol] + Sn-Glycero-3-phosphocholine [cytosol] + H+ [cytosol] + Phosphate [cytosol] | several | - | WP_029913721.1 and WP_029913724.1 and WP_029913727.1 and WP_029913730.1 | -
Sn-glycerol-3-phosphoethanolamine transport via ABC system (periplasm) | ATP [cytosol] + H2O [cytosol] + Sn-Glycero-3-phosphoethanolamine [periplasm] → ADP [cytosol] + Sn-Glycero-3-phosphoethanolamine [cytosol] + H+ [cytosol] + Phosphate [cytosol] | several | - | WP_029913721.1 and WP_029913724.1 and WP_029913727.1 and WP_029913730.1 | -
Sn-glycerol-3-phosphoglycerol transport via ABC system (periplasm) | ATP [cytosol] + H2O [cytosol] + Glycerophosphoglycerol [periplasm] → ADP [cytosol] + Glycerophosphoglycerol [cytosol] + H+ [cytosol] + Phosphate [cytosol] | several | - | WP_029913721.1 and WP_029913724.1 and WP_029913727.1 and WP_029913730.1 | -
Sn-glycerol-3-phosphoethanolamine transport via ABC system (periplasm) | ATP [cytosol] + H2O [cytosol] + Sn-Glycero-3-phospho-1-inositol [periplasm] → ADP [cytosol] + Sn-Glycero-3-phospho-1-inositol [cytosol] + H+ [cytosol] + Phosphate [cytosol] | several | - | WP_029913721.1 and WP_029913724.1 and WP_029913727.1 and WP_029913730.1 | -
Sn-glycerol-3-phosphoserine transport via ABC system (periplasm) | ATP [cytosol] + H2O [cytosol] + Glycerophosphoserine [periplasm] → ADP [cytosol] + Glycerophosphoserine [cytosol] + H+ [cytosol] + Phosphate [cytosol] | several | - | WP_029913721.1 and WP_029913724.1 and WP_029913727.1 and WP_029913730.1 | -
L-galactonate transport via proton symport (periplasm) | L-Galactonate [periplasm] + H+ [periplasm] → L-Galactonate [cytosol] + H+ [cytosol] | several | - | WP_029915959.1 | -
D-galactonate transport via proton symport (periplasm) | D-Galactonate [periplasm] + H+ [periplasm] → D-Galactonate [cytosol] + H+ [cytosol] | several | - | WP_084167573.1 | -
D-galactarte transport via proton symport, reversible (periplasm) | D-Galactarate [periplasm] + H+ [periplasm] ⇌ D-Galactarate [cytosol] + H+ [cytosol] | several | - | WP_084167573.1 | -
D-gluconate transport via proton symport, reversible (periplasm) | D-Gluconate [periplasm] + H+ [periplasm] ⇌ D-Gluconate [cytosol] + H+ [cytosol] | several | - | - | -
D-glucarate transport via proton symport, reversible (periplasm) | D-Glucarate [periplasm] + H+ [periplasm] ⇌ D-Glucarate [cytosol] + H+ [cytosol] | several | - | WP_084167573.1 | -
L-glutamate transport via ABC system (periplasm) | ATP [cytosol] + H2O [cytosol] + L-Glutamate [periplasm] → ADP [cytosol] + L-Glutamate [cytosol] + H+ [cytosol] + Phosphate [cytosol] | several | 3.6.3.21 | WP_029911898.1 and WP_029911901.1 and WP_051689515.1 and WP_084167761.1 | -
Sn-Glycerol 2-phosphate transport via ABC system (periplasm) | ATP [cytosol] + H2O [cytosol] + Glycerol 2-phosphate [periplasm] → ADP [cytosol] + Glycerol 2-phosphate [cytosol] + H+ [cytosol] + Phosphate [cytosol] | several | - | WP_029913721.1 and WP_029913724.1 and WP_029913727.1 and WP_029913730.1 | -
Sn-Glycerol 3-phosphate transport via ABC system (periplasm) | ATP [cytosol] + H2O [cytosol] + Glycerol 3-phosphate [periplasm] → ADP [cytosol] + Glycerol 3-phosphate [cytosol] + H+ [cytosol] + Phosphate [cytosol] | several | 3.6.3.20 | WP_029913721.1 and WP_029913724.1 and WP_029913727.1 and WP_029913730.1 | -
D-glycerate transport via proton symport, reversible (periplasm) | (R)-Glycerate [periplasm] + H+ [periplasm] ⇌ (R)-Glycerate [cytosol] + H+ [cytosol] | several | - | WP_084167573.1 | -
Glycolate transport via proton symport, reversible (periplasm) | Glycolate [periplasm] + H+ [periplasm] ⇌ Glycolate [cytosol] + H+ [cytosol] | several | - | WP_029910049.1 | -
Glycolate transport via sodium symport (periplasm) | Glycolate [periplasm] + Sodium [periplasm] → Glycolate [cytosol] + Sodium [cytosol] | several | - | WP_029911555.1 | -
Glycerol transport via channel (periplasm) | Glycerol [cytosol] ⇌ Glycerol [periplasm] | several | - | none (spontaneous) | -
Reduced glutathione via ABC system (periplasm) | ATP [cytosol] + H2O [cytosol] + Reduced glutathione [periplasm] → ADP [cytosol] + Reduced glutathione [cytosol] + H+ [cytosol] + Phosphate [cytosol] | several | - | WP_029913064.1 and WP_029917686.1 and WP_036682951.1 and WP_051690015.1 | -
H2O transport via diffusion (periplasm) | H2O [periplasm] ⇌ H2O [cytosol] | several | - | none (spontaneous) | -
Hydrogen transport diffusion (periplasm) | H2 [periplasm] ⇌ H2 [cytosol] | several | - | none (spontaneous) | -
Hexanoate transport via proton symport, reversible (periplasm) | H+ [periplasm] + Hexanoate (n-C6:0) [periplasm] ⇌ H+ [cytosol] + Hexanoate (n-C6:0) [cytosol] | several | - | WP_029916347.1 | -
L-histidine transport via ABC system (periplasm) | ATP [cytosol] + H2O [cytosol] + L-Histidine [periplasm] → ADP [cytosol] + H+ [cytosol] + L-Histidine [cytosol] + Phosphate [cytosol] | several | 3.6.3.21 | (WP_029915781.1 and WP_029918496.1) or (WP_029911898.1 and WP_029911901.1 and WP_051689515.1 and WP_084167761.1) | -
L-histidine reversible transport via proton symport (periplasm) | H+ [periplasm] + L-Histidine [periplasm] ⇌ H+ [cytosol] + L-Histidine [cytosol] | several | - | - | -
ICITt kt | H+ [periplasm] + Isocitrate [periplasm] ⇌ H+ [cytosol] + Isocitrate [cytosol] | several | - | WP_029914530.1 | -
L-isoleucine transport via ABC system (periplasm) | ATP [cytosol] + H2O [cytosol] + L-Isoleucine [periplasm] → ADP [cytosol] + H+ [cytosol] + L-Isoleucine [cytosol] + Phosphate [cytosol] | several | - | (WP_029911898.1 and WP_029911901.1 and WP_051689515.1 and WP_084167761.1) or (WP_029912339.1 and WP_029917538.1 and WP_029917540.1 and WP_029917541.1 and WP_084167854.1) or (WP_029912347.1 and WP_029914528.1 and WP_029917541.1 and WP_036683063.1 and WP_051689663.1) or (WP_029917537.1 and WP_029917538.1 and WP_029917540.1 and WP_029917541.1 and WP_084167854.1) | -
KDO(2)-lipid IV A transport via ABC system (periplasm) | ATP [cytosol] + H2O [cytosol] + KDO(2)-lipid IV(A) [cytosol] → ADP [cytosol] + H+ [cytosol] + Phosphate [cytosol] + KDO(2)-lipid IV(A) [periplasm] | several | - | WP_029917701.1 or WP_051690009.1 | -
L-leucine transport via ABC system (periplasm) | ATP [cytosol] + H2O [cytosol] + L-Leucine [periplasm] → ADP [cytosol] + H+ [cytosol] + L-Leucine [cytosol] + Phosphate [cytosol] | several | - | (WP_029911898.1 and WP_029911901.1 and WP_051689515.1 and WP_084167761.1) or (WP_029917538.1 and WP_029917540.1 and WP_029917541.1 and WP_084167854.1) or (WP_029912339.1 and WP_029917538.1 and WP_029917540.1 and WP_029917541.1 and WP_084167854.1) or (WP_029912347.1 and WP_029914528.1 and WP_029917541.1 and WP_036683063.1 and WP_051689663.1) or (WP_029917537.1 and WP_029917538.1 and WP_029917540.1 and WP_029917541.1 and WP_084167854.1) | -
Lipoate transport via proton symport (periplasm) | H+ [periplasm] + Lipoate [periplasm] → H+ [cytosol] + Lipoate [cytosol] | several | - | - | -
Methanol reversible transport via diffusion (periplasm) | Methanol [periplasm] ⇌ Methanol [cytosol] | several | - | none (spontaneous) | -
L-methionine transport via ABC system (periplasm) | ATP [cytosol] + H2O [cytosol] + L-Methionine [periplasm] → ADP [cytosol] + H+ [cytosol] + L-Methionine [cytosol] + Phosphate [cytosol] | several | - | WP_029911898.1 and WP_029911901.1 and WP_051689515.1 and WP_084167761.1 | -
Manganese (Mn+2) transport in via proton symport (periplasm) | H+ [periplasm] + Mn2+ [periplasm] → H+ [cytosol] + Mn2+ [cytosol] | several | - | WP_051689905.1 | -
Nitrate transport in via proton symport (periplasm) | H+ [periplasm] + Nitrate [periplasm] → H+ [cytosol] + Nitrate [cytosol] | several | - | WP_029917023.1 | -
Oxalate:Formate antiporter (periplasm) | Formate [cytosol] + Oxalate [periplasm] ⇌ Oxalate [cytosol] + Formate [periplasm] | several | - | WP_084167771.1 | -
Phosphatidate transport via ABC system (n-C12:0, periplasm) | ATP [cytosol] + H2O [cytosol] + 1,2-didodecanoyl-sn-glycerol 3-phosphate [cytosol] → ADP [cytosol] + H+ [cytosol] + Phosphate [cytosol] + 1,2-didodecanoyl-sn-glycerol 3-phosphate [periplasm] | several | - | WP_029917701.1 or WP_051690009.1 | -
Phosphatidate transport via ABC system (n-C14:0, periplasm) | ATP [cytosol] + H2O [cytosol] + 1,2-ditetradecanoyl-sn-glycerol 3-phosphate [cytosol] → ADP [cytosol] + H+ [cytosol] + Phosphate [cytosol] + 1,2-ditetradecanoyl-sn-glycerol 3-phosphate [periplasm] | several | - | WP_029917701.1 or WP_051690009.1 | -
Phosphatidate transport via ABC system (n-C14:1, periplasm) | ATP [cytosol] + H2O [cytosol] + 1,2-ditetradec-7-enoyl-sn-glycerol 3-phosphate [cytosol] → ADP [cytosol] + H+ [cytosol] + Phosphate [cytosol] + 1,2-ditetradec-7-enoyl-sn-glycerol 3-phosphate [periplasm] | several | - | WP_029917701.1 or WP_051690009.1 | -
Phosphatidate transport via ABC system (n-C16:0, periplasm) | ATP [cytosol] + H2O [cytosol] + 1,2-dihexadecanoyl-sn-glycerol 3-phosphate [cytosol] → ADP [cytosol] + H+ [cytosol] + Phosphate [cytosol] + 1,2-dihexadecanoyl-sn-glycerol 3-phosphate [periplasm] | several | - | WP_029917701.1 or WP_051690009.1 | -
Phosphatidate transport via ABC system (n-C16:1, periplasm) | ATP [cytosol] + H2O [cytosol] + 1,2-dihexadec-9-enoyl-sn-glycerol 3-phosphate [cytosol] → ADP [cytosol] + H+ [cytosol] + Phosphate [cytosol] + 1,2-dihexadec-9-enoyl-sn-glycerol 3-phosphate [periplasm] | several | - | WP_029917701.1 or WP_051690009.1 | -
Phosphatidate transport via ABC system (n-C18:0, periplasm) | ATP [cytosol] + H2O [cytosol] + 1,2-dioctadecanoyl-sn-glycerol 3-phosphate [cytosol] → ADP [cytosol] + H+ [cytosol] + Phosphate [cytosol] + 1,2-dioctadecanoyl-sn-glycerol 3-phosphate [periplasm] | several | - | WP_029917701.1 or WP_051690009.1 | -
Phosphatidate transport via ABC system (n-C18:1, periplasm) | ATP [cytosol] + H2O [cytosol] + 1,2-dioctadec-11-enoyl-sn-glycerol 3-phosphate [cytosol] → ADP [cytosol] + H+ [cytosol] + Phosphate [cytosol] + 1,2-dioctadec-11-enoyl-sn-glycerol 3-phosphate [periplasm] | several | - | WP_029917701.1 or WP_051690009.1 | -
Phosphatidylethanolamine transport via ABC system (n-C12:0, periplasm) | ATP [cytosol] + H2O [cytosol] + Phosphatidylethanolamine (didodecanoyl, n-C12:0) [cytosol] → ADP [cytosol] + H+ [cytosol] + Phosphate [cytosol] + Phosphatidylethanolamine (didodecanoyl, n-C12:0) [periplasm] | several | - | WP_029917701.1 or WP_051690009.1 | -
Phosphatidylethanolamine transport via ABC system (n-C14:0, periplasm) | ATP [cytosol] + H2O [cytosol] + Phosphatidylethanolamine (ditetradecanoyl, n-C14:0) [cytosol] → ADP [cytosol] + H+ [cytosol] + Phosphate [cytosol] + Phosphatidylethanolamine (ditetradecanoyl, n-C14:0) [periplasm] | several | - | WP_029917701.1 or WP_051690009.1 | -
Phosphatidylethanolamine transport via ABC system (n-C14:1, periplasm) | ATP [cytosol] + H2O [cytosol] + Phosphatidylethanolamine (ditetradec-7-enoyl, n-C14:1) [cytosol] → ADP [cytosol] + H+ [cytosol] + Phosphate [cytosol] + Phosphatidylethanolamine (ditetradec-7-enoyl, n-C14:1) [periplasm] | several | - | WP_029917701.1 or WP_051690009.1 | -
Phosphatidylethanolamine transport via ABC system (n-C16:0, periplasm) | ATP [cytosol] + H2O [cytosol] + Phosphatidylethanolamine (dihexadecanoyl, n-C16:0) [cytosol] → ADP [cytosol] + H+ [cytosol] + Phosphate [cytosol] + Phosphatidylethanolamine (dihexadecanoyl, n-C16:0) [periplasm] | several | - | WP_029917701.1 or WP_051690009.1 | -
Phosphatidylethanolamine transport via ABC system (n-C16:1, periplasm) | ATP [cytosol] + H2O [cytosol] + Phosphatidylethanolamine (dihexadec-9enoyl, n-C16:1) [cytosol] → ADP [cytosol] + H+ [cytosol] + Phosphate [cytosol] + Phosphatidylethanolamine (dihexadec-9enoyl, n-C16:1) [periplasm] | several | - | WP_029917701.1 or WP_051690009.1 | -
Phosphatidylethanolamine transport via ABC system (n-C18:0, periplasm) | ATP [cytosol] + H2O [cytosol] + Phosphatidylethanolamine (dioctadecanoyl, n-C18:0) [cytosol] → ADP [cytosol] + H+ [cytosol] + Phosphate [cytosol] + Phosphatidylethanolamine (dioctadecanoyl, n-C18:0) [periplasm] | several | - | WP_029917701.1 or WP_051690009.1 | -
Phosphatidylethanolamine transport via ABC system (n-C18:1, periplasm) | ATP [cytosol] + H2O [cytosol] + Phosphatidylethanolamine (dioctadec-11-enoyl, n-C18:1) [cytosol] → ADP [cytosol] + H+ [cytosol] + Phosphate [cytosol] + Phosphatidylethanolamine (dioctadec-11-enoyl, n-C18:1) [periplasm] | several | - | WP_029917701.1 or WP_051690009.1 | -
Phosphatidylglycerol transport via ABC system (n-C12:0, periplasm) | ATP [cytosol] + H2O [cytosol] + Phosphatidylglycerol (didodecanoyl, n-C12:0) [cytosol] → ADP [cytosol] + H+ [cytosol] + Phosphate [cytosol] + Phosphatidylglycerol (didodecanoyl, n-C12:0) [periplasm] | several | - | WP_029917701.1 or WP_051690009.1 | -
Phosphatidylglycerol transport via ABC system (n-C14:0, periplasm) | ATP [cytosol] + H2O [cytosol] + Phosphatidylglycerol (ditetradecanoyl, n-C14:0) [cytosol] → ADP [cytosol] + H+ [cytosol] + Phosphate [cytosol] + Phosphatidylglycerol (ditetradecanoyl, n-C14:0) [periplasm] | several | - | WP_029917701.1 or WP_051690009.1 | -
Phosphatidylglycerol transport via ABC system (n-C14:1, periplasm) | ATP [cytosol] + H2O [cytosol] + Phosphatidylglycerol (ditetradec-7-enoyl, n-C14:1) [cytosol] → ADP [cytosol] + H+ [cytosol] + Phosphate [cytosol] + Phosphatidylglycerol (ditetradec-7-enoyl, n-C14:1) [periplasm] | several | - | WP_029917701.1 or WP_051690009.1 | -
Phosphatidylglycerol transport via ABC system (n-C16:0, periplasm) | ATP [cytosol] + H2O [cytosol] + Phosphatidylglycerol (dihexadecanoyl, n-C16:0) [cytosol] → ADP [cytosol] + H+ [cytosol] + Phosphate [cytosol] + Phosphatidylglycerol (dihexadecanoyl, n-C16:0) [periplasm] | several | - | WP_029917701.1 or WP_051690009.1 | -
Phosphatidylglycerol transport via ABC system (n-C16:1, periplasm) | ATP [cytosol] + H2O [cytosol] + Phosphatidylglycerol (dihexadec-9-enoyl, n-C16:1) [cytosol] → ADP [cytosol] + H+ [cytosol] + Phosphate [cytosol] + Phosphatidylglycerol (dihexadec-9-enoyl, n-C16:1) [periplasm] | several | - | WP_029917701.1 or WP_051690009.1 | -
Phosphatidylglycerol transport via ABC system (n-C18:0, periplasm) | ATP [cytosol] + H2O [cytosol] + Phosphatidylglycerol (dioctadecanoyl, n-C18:0) [cytosol] → ADP [cytosol] + H+ [cytosol] + Phosphate [cytosol] + Phosphatidylglycerol (dioctadecanoyl, n-C18:0) [periplasm] | several | - | WP_029917701.1 or WP_051690009.1 | -
Phosphatidylglycerol transport via ABC system (n-C18:1, periplasm) | ATP [cytosol] + H2O [cytosol] + Phosphatidylglycerol (dioctadec-11-enoyl, n-C18:1) [cytosol] → ADP [cytosol] + H+ [cytosol] + Phosphate [cytosol] + Phosphatidylglycerol (dioctadec-11-enoyl, n-C18:1) [periplasm] | several | - | WP_029917701.1 or WP_051690009.1 | -
Phosphatidylglycerophosphate transport via ABC system (n-C12:0, periplasm) | ATP [cytosol] + H2O [cytosol] + Phosphatidylglycerophosphate (didodecanoyl, n-C12:0) [cytosol] → ADP [cytosol] + H+ [cytosol] + Phosphate [cytosol] + Phosphatidylglycerophosphate (didodecanoyl, n-C12:0) [periplasm] | several | - | WP_029917701.1 or WP_051690009.1 | -
Phosphatidylglycerophosphate transport via ABC system (n-C14:0, periplasm) | ATP [cytosol] + H2O [cytosol] + Phosphatidylglycerophosphate (ditetradecanoyl, n-C14:0) [cytosol] → ADP [cytosol] + H+ [cytosol] + Phosphate [cytosol] + Phosphatidylglycerophosphate (ditetradecanoyl, n-C14:0) [periplasm] | several | - | WP_029917701.1 or WP_051690009.1 | -
Phosphatidylglycerophosphate transport via ABC system (n-C14:1, periplasm) | ATP [cytosol] + H2O [cytosol] + Phosphatidylglycerophosphate (ditetradec-7-enoyl, n-C14:1) [cytosol] → ADP [cytosol] + H+ [cytosol] + Phosphate [cytosol] + Phosphatidylglycerophosphate (ditetradec-7-enoyl, n-C14:1) [periplasm] | several | - | WP_029917701.1 or WP_051690009.1 | -
Phosphatidylglycerophosphate transport via ABC system (n-C16:0, periplasm) | ATP [cytosol] + H2O [cytosol] + Phosphatidylglycerophosphate (dihexadecanoyl, n-C16:0) [cytosol] → ADP [cytosol] + H+ [cytosol] + Phosphate [cytosol] + Phosphatidylglycerophosphate (dihexadecanoyl, n-C16:0) [periplasm] | several | - | WP_029917701.1 or WP_051690009.1 | -
Phosphatidylglycerophosphate transport via ABC system (n-C16:1, periplasm) | ATP [cytosol] + H2O [cytosol] + Phosphatidylglycerophosphate (dihexadec-9-enoyl, n-C16:1) [cytosol] → ADP [cytosol] + H+ [cytosol] + Phosphate [cytosol] + Phosphatidylglycerophosphate (dihexadec-9-enoyl, n-C16:1) [periplasm] | several | - | WP_029917701.1 or WP_051690009.1 | -
Phosphatidylglycerophosphate transport via ABC system (n-C18:0, periplasm) | ATP [cytosol] + H2O [cytosol] + Phosphatidylglycerophosphate (dioctadecanoyl, n-C18:0) [cytosol] → ADP [cytosol] + H+ [cytosol] + Phosphate [cytosol] + Phosphatidylglycerophosphate (dioctadecanoyl, n-C18:0) [periplasm] | several | - | WP_029917701.1 or WP_051690009.1 | -
Phosphatidylglycerophosphate transport via ABC system (n-C18:1, periplasm) | ATP [cytosol] + H2O [cytosol] + Phosphatidylglycerophosphate (dioctadec-11-enoyl, n-C18:1) [cytosol] → ADP [cytosol] + H+ [cytosol] + Phosphate [cytosol] + Phosphatidylglycerophosphate (dioctadec-11-enoyl, n-C18:1) [periplasm] | several | - | WP_029917701.1 or WP_051690009.1 | -
Phosphate transport in via three Na+ symporter (periplasm) | 3 Sodium [periplasm] + Phosphate [periplasm] → 3 Sodium [cytosol] + Phosphate [cytosol] | several | - | WP_029918445.1 | -
Inorganic diphosphatase (one proton translocation) (periplasm) | H2O [cytosol] + Diphosphate [cytosol] → 2 Phosphate [cytosol] + H+ [periplasm] | several | 3.6.1.1 | WP_084167366.1 | -
H+/Propionate symporter (periplasm) | H+ [periplasm] + Propionate (n-C3:0) [periplasm] → H+ [cytosol] + Propionate (n-C3:0) [cytosol] | several | - | WP_029911555.1 or WP_029918388.1 or WP_051689508.1 | -
Na+/Propionate symporter (periplasm) | Sodium [periplasm] + Propionate (n-C3:0) [periplasm] → Sodium [cytosol] + Propionate (n-C3:0) [cytosol] | several | - | WP_029911555.1 or WP_029918388.1 or WP_051689508.1 | -
L-proline transport via ABC system (periplasm) | ATP [cytosol] + H2O [cytosol] + L-Proline [periplasm] → ADP [cytosol] + H+ [cytosol] + Phosphate [cytosol] + L-Proline [cytosol] | several | - | (WP_029915734.1 and WP_036683149.1 and WP_036683761.1) or (WP_029911898.1 and WP_029911901.1 and WP_051689515.1 and WP_084167761.1) | -
L-Prolinylglycine (Pro-Gly) transport via ABC system (periplasm) | ATP [cytosol] + H2O [cytosol] + L-Prolinylglycine [periplasm] → ADP [cytosol] + H+ [cytosol] + Phosphate [cytosol] + L-Prolinylglycine [cytosol] | several | - | WP_029913733.1 and WP_029913734.1 and WP_029913738.1 and WP_029913739.1 and WP_029913743.1 | -
Putrescine transport via ABC system (periplasm) | ATP [cytosol] + H2O [cytosol] + Putrescine [periplasm] → ADP [cytosol] + H+ [cytosol] + Phosphate [cytosol] + Putrescine [cytosol] | several | 3.6.3.31 | (WP_029917423.1 and WP_029917424.1 and WP_029917426.1 and WP_036684235.1) or (WP_029917423.1 and WP_029917426.1 and WP_036684235.1 and WP_051689443.1) | -
Pyruvate reversible transport via proton symport (periplasm) | H+ [periplasm] + Pyruvate [periplasm] ⇌ H+ [cytosol] + Pyruvate [cytosol] | several | - | WP_029911555.1 or WP_029918388.1 or WP_051689508.1 | -
Pyruvate transport via sodium symport | Sodium [periplasm] + Pyruvate [periplasm] → Sodium [cytosol] + Pyruvate [cytosol] | several | - | WP_029911555.1 or WP_029918388.1 or WP_051689508.1 | -
D-ribose transport via ABC system (periplasm) | ATP [cytosol] + H2O [cytosol] + D-Ribose [periplasm] → ADP [cytosol] + H+ [cytosol] + Phosphate [cytosol] + D-Ribose [cytosol] | several | 3.6.3.17 | WP_029916687.1 | -
Salmochelin S4 transport via ABC system periplasm | ATP [cytosol] + H2O [cytosol] + Salmochelin-S4 [cytosol] → ADP [cytosol] + H+ [cytosol] + Phosphate [cytosol] + Salmochelin-S4 [periplasm] | several | - | - | -
UHBZ1t LPAREN pp RPAREN | H+ [periplasm] + 4-Hydroxybenzoate [periplasm] ⇌ 4-Hydroxybenzoate [cytosol] + H+ [cytosol] | several | - | WP_029913898.1 | -
L-valine transport via ABC system (periplasm) | ATP [cytosol] + H2O [cytosol] + L-Valine [periplasm] → ADP [cytosol] + H+ [cytosol] + Phosphate [cytosol] + L-Valine [cytosol] | several | - | (WP_029911898.1 and WP_029911901.1 and WP_051689515.1 and WP_084167761.1) or (WP_029912339.1 and WP_029917538.1 and WP_029917540.1 and WP_029917541.1 and WP_084167854.1) or (WP_029912347.1 and WP_029914528.1 and WP_029917541.1 and WP_036683063.1 and WP_051689663.1) or (WP_029917537.1 and WP_029917538.1 and WP_029917540.1 and WP_029917541.1 and WP_084167854.1) | -
L-arginine transport via ABC system (periplasm) | ATP [cytosol] + H2O [cytosol] + L-Arginine [periplasm] → ADP [cytosol] + L-Arginine [cytosol] + H+ [cytosol] + Phosphate [cytosol] | several | 3.6.3.21 | (WP_029915781.1 and WP_029918496.1) or (WP_029911898.1 and WP_029911901.1 and WP_051689515.1 and WP_084167761.1) | -
Arginine/agmatine antiport (periplasm) | Agmatine [cytosol] + L-Arginine [periplasm] ⇌ L-Arginine [cytosol] + Agmatine [periplasm] | several | - | - | -
L-arginine transport out via proton antiport (cytoplasm to periplasm) | L-Arginine [cytosol] + H+ [periplasm] → H+ [cytosol] + L-Arginine [periplasm] | several | - | WP_029914669.1 | -
Cadmium (Cd+2) transport out via proton antiport (periplasm) | Cadmium [cytosol] + H+ [periplasm] + Potassium [periplasm] → H+ [cytosol] + Potassium [cytosol] + Cadmium [periplasm] | several | - | (WP_029917530.1 and WP_029917532.1 and WP_029918310.1 and WP_051689906.1) or (WP_029917996.1 and WP_029917998.1 and WP_029918101.1 and WP_029918310.1) | -
Ammonium transport out via K+ antiport (periplasm) | Potassium [cytosol] + Ammonium [periplasm] → Ammonium [cytosol] + Potassium [periplasm] | several | - | WP_029916406.1 | -
Cobalt transport out via proton antiporter (periplasm) | Co2+ [cytosol] + H+ [periplasm] + Potassium [periplasm] → H+ [cytosol] + Potassium [cytosol] + Co2+ [periplasm] | several | - | (WP_029917530.1 and WP_029917532.1 and WP_029918310.1 and WP_051689906.1) or (WP_029917996.1 and WP_029917998.1 and WP_029918101.1 and WP_029918310.1) | -
Iron(II) transport out via antiport (periplasm) | Fe2+ [cytosol] + H+ [periplasm] + Potassium [periplasm] → H+ [cytosol] + Potassium [cytosol] + Fe2+ [periplasm] | several | - | (WP_029917530.1 and WP_029917532.1 and WP_029918310.1 and WP_051689906.1) or (WP_029917996.1 and WP_029917998.1 and WP_029918101.1 and WP_029918310.1) | -
Iron (II) transport via ABC system (GTP) (periplasm) | GTP [cytosol] + H2O [cytosol] + Fe2+ [periplasm] → Fe2+ [cytosol] + GDP [cytosol] + H+ [cytosol] + Phosphate [cytosol] | several | - | WP_029917582.1 | -
Nickel transport out via antiport (periplasm) | Nickel [cytosol] + H+ [periplasm] + Potassium [periplasm] → H+ [cytosol] + Potassium [cytosol] + Nickel [periplasm] | several | - | (WP_029917530.1 and WP_029917532.1 and WP_029918310.1 and WP_051689906.1) or (WP_029917996.1 and WP_029917998.1 and WP_029918101.1 and WP_029918310.1) | -
Zinc transport out via antiport (periplasm) | Zinc [cytosol] + H+ [periplasm] + Potassium [periplasm] → H+ [cytosol] + Potassium [cytosol] + Zinc [periplasm] | several | - | (WP_029917530.1 and WP_029917532.1 and WP_029918310.1 and WP_051689906.1) or (WP_029917996.1 and WP_029917998.1 and WP_029918101.1 and WP_029918310.1) | -
Citrate transport out via proton antiport (periplasm) | Citrate [cytosol] + H+ [periplasm] → H+ [cytosol] + Citrate [periplasm] | several | - | - | -
CITt kt | Citrate [periplasm] + H+ [periplasm] → Citrate [cytosol] + H+ [cytosol] | several | - | WP_029914530.1 | -
D-arabinose transport via proton symport (periplasm) | H+ [periplasm] + D Arabinose [periplasm] → H+ [cytosol] + D Arabinose [cytosol] | several | - | - | -
D-arabinose transport via proton antiport (periplasm) | H+ [periplasm] + D Arabinose [cytosol] → H+ [cytosol] + D Arabinose [periplasm] | several | - | WP_029917231.1 | -
Indole transport via proton symport, irreversible (periplasm) | H+ [cytosol] + Indole [cytosol] → H+ [periplasm] + Indole [periplasm] | several | - | WP_029911741.1 or (WP_029911739.1 and WP_029911741.1) | -
Indole transport via proton symport, reversible (periplasm) | H+ [periplasm] + Indole [periplasm] ⇌ H+ [cytosol] + Indole [cytosol] | several | - | - | -
L-lysine transport via ABC system (periplasm) | ATP [cytosol] + H2O [cytosol] + L-Lysine [periplasm] → ADP [cytosol] + H+ [cytosol] + L-Lysine [cytosol] + Phosphate [cytosol] | several | 3.6.3.21 | WP_029915781.1 and WP_029918496.1 | -
L-lysine transport out via proton antiport (cytoplasm to periplasm) | L-Lysine [cytosol] + H+ [periplasm] → H+ [cytosol] + L-Lysine [periplasm] | several | - | WP_029912293.1 or WP_029914669.1 | -
L-threonine transport via ABC system (periplasm) | ATP [cytosol] + H2O [cytosol] + L-Threonine [periplasm] → ADP [cytosol] + H+ [cytosol] + Phosphate [cytosol] + L-Threonine [cytosol] | several | - | (WP_029912339.1 and WP_029917538.1 and WP_029917540.1 and WP_029917541.1 and WP_084167854.1) or (WP_029917537.1 and WP_029917538.1 and WP_029917540.1 and WP_029917541.1 and WP_084167854.1) | -
L-threonine efflux transport via proton antiport (periplasm) | L-Threonine [cytosol] + H+ [periplasm] → H+ [cytosol] + L-Threonine [periplasm] | several | - | WP_029913959.1 or WP_029913987.1 | -

Subsystem: Transport, Inner Membrane